Propanoate metabolism in Neurospora crassa (strain ATCC 24698 / 74-OR23-1A / CBS 708.71 / DSM 1257 / FGSC 987)
Subsystem of Path2Models BMID000000140971, a genome-scale metabolic model of Neurospora crassa (strain ATCC 24698 / 74-OR23-1A / CBS 708.71 / DSM 1257 / FGSC 987). It holds 20 reactions and 18 genes.
The model assigns no subsystems; reactions are grouped by the KEGG pathway of their KEGG reaction, so a group may be only a fragment of its pathway. Arrows are two-way because the pipeline did not curate directions.

1. Acetyl-CoA:acetyl-CoA C-acetyltransferase (MNXR341_i), EC 2.3.1.16, 2.3.1.9
   CoA + acetoacetyl-CoA(4-) <=> 2 acetyl-CoA(4-)  (intracellular)
   Genes: NCU02571 or NCU09732
   KEGG R00238

2. 3-Oxopropanoate:NAD+ oxidoreductase (decarboxylating, CoA-acetylating) (MNXR3607_i), EC 1.2.1.-, 1.2.1.18, 1.2.1.27
   CoA + 3-oxopropanoate + NAD(+) <=> NADH(2-) + CO(2) + acetyl-CoA(4-)  (intracellular)
   Genes: NCU09266
   KEGG R00705

3. 3-Oxopropanoate:NADP+ oxidoreductase (decarboxylating, CoA-acetylating) (MNXR5704_i), EC 1.2.1.-, 1.2.1.18
   CO(2) + acetyl-CoA(4-) + NADPH <=> CoA + 3-oxopropanoate + NADP(+)  (intracellular)
   Genes: NCU09266
   KEGG R00706

4. beta-alanine:2-oxoglutarate aminotransferase (MNXR32735_i), EC 2.6.1.19, 2.6.1.55
   3-oxopropanoate + L-glutamate <=> beta-alanine zwitterion + 2-oxoglutarate  (intracellular)
   Genes: NCU08998
   KEGG R00908

5. L-Alanine:3-oxopropanoate aminotransferase (MNXR738_i), EC 2.6.1.18
   3-oxopropanoate + L-alanine zwitterion <=> beta-alanine zwitterion + pyruvate  (intracellular)
   Genes: NCU08998
   KEGG R00907

6. 3-oxopropanoate:NADP+ oxidoreductase (CoA-malonylating) (MNXR8994_i), EC 1.2.1.-, 1.2.1.18, 1.2.1.75
   H(+) + malonyl-CoA(5-) + NADPH <=> CoA + 3-oxopropanoate + NADP(+)  (intracellular)
   Genes: NCU09266
   KEGG R00740

7. Acetyl-CoA:carbon-dioxide ligase (ADP-forming) (MNXR358_i), EC 6.4.1.2
   H(+) + malonyl-CoA(5-) + ADP + phosphate <=> acetyl-CoA(4-) + ATP + bicarbonate  (intracellular)
   Genes: NCU08535
   KEGG R00742

8. (S)-Methylmalonate semialdehyde:NAD+ oxidoreductase (CoA-propanoylating) (MNXR3609_i), EC 1.2.1.27
   CoA + NAD(+) + (S)-methylmalonate semialdehyde <=> NADH(2-) + CO(2) + propionyl-CoA(4-)  (intracellular)
   Genes: NCU09266
   KEGG R00935

9. 3-Oxopropanoate:NAD+ oxidoreductase (decarboxylating, CoA-acetylating) (MNXR15324_i), EC 1.2.1.18
   H(+) + NADH(2-) + (R)-methylmalonyl-CoA(5-) <=> CoA + NAD(+) + (S)-methylmalonate semialdehyde  (intracellular)
   Genes: NCU09266
   KEGG R03381

10. 2-Hydroxybutyrate:NAD+ oxidoreductase (MNXR96_i), EC 1.1.1.27
   H(+) + NADH(2-) + 2-oxobutanoate <=> 2-hydroxybutyrate + NAD(+)  (intracellular)
   Genes: tca-17 [NCU00720]
   KEGG R01000

11. Propionyladenylate:CoA propionyltransferase (MNXR5630_i), EC 6.2.1.1, 6.2.1.17
   H(+) + AMP + propionyl-CoA(4-) <=> CoA + propanoyl-AMP(1-)  (intracellular)
   Genes: NCU01417 or acu-5 [NCU06836]
   KEGG R00926

12. ATP:propanoate adenylyltransferase (MNXR5887_i), EC 2.8.3.1, 6.2.1.1, 6.2.1.17
   H(+) + ATP + propionate <=> diphosphate(3-) + propanoyl-AMP(1-)  (intracellular)
   Genes: NCU01417 or acu-5 [NCU06836]
   KEGG R01354

13. Propanoyl-CoA:(acceptor) 2,3-oxidoreductase (MNXR59645_i), EC 1.3.8.7, 1.3.99.3
   Electron-transferring flavoprotein + propionyl-CoA(4-) <=> a reduced electron-transfer flavoprotein + acryloyl-CoA(4-)  (intracellular)
   Genes: acd-3 [NCU01181] or NCU09885
   KEGG R04432

14. 3-Hydroxypropionyl-CoA hydro-lyase (MNXR4458_i), EC 4.2.1.116, 4.2.1.17
   H2O + acryloyl-CoA(4-) <=> 3-hydroxypropanoyl-CoA(4-)  (intracellular)
   Genes: NCU06448
   KEGG R03045

15. R03158 (MNXR160_i), EC 3.1.2.4
   H(+) + CoA + 3-hydroxypropanoate <=> 3-hydroxypropanoyl-CoA(4-) + H2O  (intracellular)
   Genes: NCU03777
   KEGG R03158

16. 2-Hydroxybutane-1,2,3-tricarboxylate hydro-lyase (MNXR3440_i), EC 4.2.1.79
   (2R,3S)-2-methylcitrate <=> (Z)-but-2-ene-1,2,3-tricarboxylate + H2O  (intracellular)
   Genes: NCU00680
   KEGG R04424

17. ATP:propanoate phosphotransferase (MNXR4375_i), EC 2.7.2.1, 2.7.2.15
   ATP + propionate <=> propanoyl phosphate + ADP  (intracellular)
   Genes: NCU02712
   KEGG R01353

18. 1-aminocyclopropane-1-carboxylate aminohydrolase (isomerizing) (MNXR8529_i), EC 3.5.99.7
   NH4(+) + 2-oxobutanoate <=> 1-aminocyclopropanecarboxylic acid zwitterion + H2O  (intracellular)
   Genes: NCU04657
   KEGG R00997

19. Succinate:CoA ligase (ADP-forming) (MNXR4958_i), EC 6.2.1.4, 6.2.1.5
   ADP + phosphate + succinyl-CoA(5-) <=> CoA + succinate(2-) + ATP  (intracellular)
   Genes: tca-8 [NCU01227] or tca-9 [NCU08471] or NCU09810
   KEGG R00405

20. Succinate:CoA ligase (GDP-forming) (MNXR55927_i), EC 6.2.1.4
   H(+) + CoA + succinate(2-) + GTP <=> GDP(2-) + phosphate + succinyl-CoA(5-)  (intracellular)
   Genes: tca-8 [NCU01227] or tca-9 [NCU08471] or NCU09810
   KEGG R00432